Pathway: Valine, leucine and isoleucine degradation - Aminithiophilus ramosus
KEGG pathway aram00280
Organism: Aminithiophilus ramosus (Prokaryotes > Bacteria > Synergistota > Aminithiophilus)
The steps and any description are KEGG's general ones. This genome's genes are matched to them by orthology.
Class: Metabolism > Amino acid metabolism

## Propanoyl-CoA metabolism, propanoyl-CoA => succinyl-CoA (module M00741, partly present)
1. Propanoyl-CoA => (S)-Methylmalonyl-CoA. Reaction R01859. No gene is listed for this step.
2. (S)-Methylmalonyl-CoA <=> (R)-Methylmalonyl-CoA. (R)-Methylmalonyl-CoA <=> (S)-Methylmalonyl-CoA (R02765, EC 5.1.99.1). Catalysed by methylmalonyl-CoA/ethylmalonyl-CoA epimerase: mce (KAR29_02185).
3. (R)-Methylmalonyl-CoA <=> Succinyl-CoA (R00833, EC 5.4.99.2). Catalysed by methylmalonyl-CoA mutase: KAR29_10955, scpA (KAR29_10960); methylmalonyl-CoA mutase, N-terminal domain: KAR29_02175; methylmalonyl-CoA mutase, C-terminal domain: KAR29_02180.

## Further reactions
- L-Leucine <=> 4-Methyl-2-oxopentanoate. L-Leucine + 2-Oxoglutarate <=> 4-Methyl-2-oxopentanoate + L-Glutamate (R01090, EC 2.6.1.42). Catalysed by branched-chain amino acid aminotransferase: KAR29_01835, KAR29_03830.
- (S)-3-Hydroxy-3-methylglutaryl-CoA => Acetoacetate. (S)-3-Hydroxy-3-methylglutaryl-CoA <=> Acetyl-CoA + Acetoacetate (R01360, EC 4.1.3.4). Catalysed by hydroxymethylglutaryl-CoA lyase: KAR29_00965.
- Acetyl-CoA <=> Acetoacetyl-CoA. 2 Acetyl-CoA <=> CoA + Acetoacetyl-CoA (R00238, EC 2.3.1.9). Catalysed by acetyl-CoA C-acetyltransferase: KAR29_08460.
- (S)-3-Hydroxyisobutyrate <=> (S)-Methylmalonate semialdehyde. (S)-3-Hydroxyisobutyrate + NAD+ <=> (S)-Methylmalonate semialdehyde + NADH + H+ (R05066, EC 1.1.1.31). Catalysed by 3-hydroxyisobutyrate dehydrogenase: KAR29_08435.
- L-Valine <=> 3-Methyl-2-oxobutanoic acid. L-Valine + 2-Oxoglutarate <=> 3-Methyl-2-oxobutanoic acid + L-Glutamate (R01214, EC 2.6.1.42). Catalysed by branched-chain amino acid aminotransferase: KAR29_01835, KAR29_03830.
- L-Isoleucine <=> (S)-3-Methyl-2-oxopentanoic acid. L-Isoleucine + 2-Oxoglutarate <=> (S)-3-Methyl-2-oxopentanoic acid + L-Glutamate (R02199, EC 2.6.1.42). Catalysed by branched-chain amino acid aminotransferase: KAR29_01835, KAR29_03830.
